Pantothenate and CoA biosynthesis - Pelosinus sp. UFO1
KEGG pathway puf00770
Organism: Pelosinus sp. UFO1 (Prokaryotes > Bacteria > other Bacillota > Pelosinus)
The steps and any description are KEGG's general ones. This genome's genes are matched to them by orthology.
Class: Metabolism > Metabolism of cofactors and vitamins

Coenzyme A biosynthesis, pantothenate => CoA (module M00120, complete in this genome):
Step 1: Pantothenate => D-4'-Phosphopantothenate. ATP + Pantothenate <=> ADP + D-4'-Phosphopantothenate (R03018, EC 2.7.1.33). Catalysed by type III pantothenate kinase: UFO1_0505.
Step 2: D-4'-Phosphopantothenate => (R)-4'-Phosphopantothenoyl-L-cysteine. CTP + D-4'-Phosphopantothenate + L-Cysteine <=> CMP + Diphosphate + (R)-4'-Phosphopantothenoyl-L-cysteine (R04231, EC 6.3.2.5). Catalysed by phosphopantothenoylcysteine decarboxylase / phosphopantothenate---cysteine ligase: UFO1_2394.
Step 3: (R)-4'-Phosphopantothenoyl-L-cysteine => Pantetheine 4'-phosphate. (R)-4'-Phosphopantothenoyl-L-cysteine <=> Pantetheine 4'-phosphate + CO2 (R03269, EC 4.1.1.36). Catalysed by phosphopantothenoylcysteine decarboxylase / phosphopantothenate---cysteine ligase: UFO1_2394.
Step 4: Pantetheine 4'-phosphate <=> Dephospho-CoA. ATP + Pantetheine 4'-phosphate <=> Diphosphate + Dephospho-CoA (R03035, EC 2.7.7.3). Catalysed by pantetheine-phosphate adenylyltransferase: UFO1_2052.
Step 5: Dephospho-CoA => CoA. ATP + Dephospho-CoA <=> ADP + CoA (R00130, EC 2.7.1.24). Catalysed by dephospho-CoA kinase: UFO1_1576.

Pantothenate biosynthesis, valine/L-aspartate => pantothenate (module M00119, partly present):
Step 1: L-Valine <=> 3-Methyl-2-oxobutanoic acid. L-Valine + 2-Oxoglutarate <=> 3-Methyl-2-oxobutanoic acid + L-Glutamate (R01214, EC 2.6.1.42). Catalysed by branched-chain amino acid aminotransferase: UFO1_0621, UFO1_4578.
Step 2: 3-Methyl-2-oxobutanoic acid => 2-Dehydropantoate. 5,10-Methylenetetrahydrofolate + 3-Methyl-2-oxobutanoic acid + H2O <=> Tetrahydrofolate + 2-Dehydropantoate (R01226, EC 2.1.2.11). Catalysed by 3-methyl-2-oxobutanoate hydroxymethyltransferase: UFO1_0438.
Step 3: 2-Dehydropantoate <=> (R)-Pantoate. Reaction R02472. No gene is listed for this step.
Step 4: New starting compound: L-Aspartate => beta-Alanine. L-Aspartate <=> beta-Alanine + CO2 (R00489, EC 4.1.1.11). Catalysed by aspartate 1-decarboxylase: UFO1_0440.
Step 5: (R)-Pantoate + beta-Alanine => Pantothenate. ATP + (R)-Pantoate + beta-Alanine <=> AMP + Diphosphate + Pantothenate (R02473, EC 6.3.2.1). Catalysed by pantoate--beta-alanine ligase: UFO1_0439.

Further reactions:
  CoA + Apo-[acyl-carrier protein] => Acyl-carrier protein + Adenosine 3',5'-bisphosphate. CoA + Apo-[acyl-carrier protein] <=> Adenosine 3',5'-bisphosphate + Acyl-carrier protein (R01625, EC 2.7.8.7). Catalysed by holo-[acyl-carrier protein] synthase: UFO1_1254.
  Acyl-carrier protein => Pantetheine 4'-phosphate + Apo-[acyl-carrier protein]. Acyl-carrier protein + H2O <=> Pantetheine 4'-phosphate + Apo-[acyl-carrier protein] (R01623, EC 3.1.4.14). Catalysed by acyl carrier protein phosphodiesterase: UFO1_3340.
  Pyruvate => (S)-2-Acetolactate. (S)-2-Acetolactate + CO2 <=> 2 Pyruvate (R00226, EC 2.2.1.6). Catalysed by acetolactate synthase I/II/III large subunit: UFO1_3302, UFO1_4183, UFO1_4274; acetolactate synthase I/III small subunit: UFO1_3301, UFO1_4278.
  (S)-2-Acetolactate => (R)-2,3-Dihydroxy-3-methylbutanoate. (R)-2,3-Dihydroxy-3-methylbutanoate + NADP+ <=> (S)-2-Acetolactate + NADPH + H+ (R04439, EC 1.1.1.86). Catalysed by ketol-acid reductoisomerase: UFO1_4277.
  (R)-2,3-Dihydroxy-3-methylbutanoate => 3-Methyl-2-oxobutanoic acid. (R)-2,3-Dihydroxy-3-methylbutanoate <=> 3-Methyl-2-oxobutanoic acid + H2O (R04441, EC 4.2.1.9). Catalysed by dihydroxy-acid dehydratase: UFO1_0360, UFO1_3829, UFO1_4418, UFO1_4782.
  5,6-Dihydrouracil => 3-Ureidopropionate. 5,6-Dihydrouracil + H2O <=> 3-Ureidopropionate (R02269, EC 3.5.2.2). Catalysed by dihydropyrimidinase: UFO1_1847.
  3-Ureidopropionate => beta-Alanine. 3-Ureidopropionate + H2O <=> beta-Alanine + CO2 + Ammonia (R00905, EC 3.5.1.6). Catalysed by beta-ureidopropionase / N-carbamoyl-L-amino-acid hydrolase: UFO1_2806.
  Pantetheine => Pantetheine 4'-phosphate. ATP + Pantetheine <=> ADP + Pantetheine 4'-phosphate (R02971, EC 2.7.1.33). Catalysed by type III pantothenate kinase: UFO1_0505.
  N-((R)-Pantothenoyl)-L-cysteine => (R)-4'-Phosphopantothenoyl-L-cysteine. ATP + N-((R)-Pantothenoyl)-L-cysteine <=> ADP + (R)-4'-Phosphopantothenoyl-L-cysteine (R04391, EC 2.7.1.33). Catalysed by type III pantothenate kinase: UFO1_0505.

Modules complete in this genome:
  Valine/isoleucine biosynthesis, pyruvate => valine / 2-oxobutanoate => isoleucine (M00019)
  Coenzyme A biosynthesis, pantothenate => CoA (M00120)
